Pathway: Fructose and mannose metabolism - Streptomyces xiamenensis
KEGG pathway sxi00051
Organism: Streptomyces xiamenensis (Prokaryotes > Bacteria > Actinomycetota > Streptomyces)
Projected from a reference pathway through KEGG orthologs, so not all of it need apply to this organism.
Class: Metabolism > Carbohydrate metabolism

GDP-Man biosynthesis, Fru-6P => GDP-Man (module M01000, complete in this genome):
(1) D-Fructose 6-phosphate <=> D-Mannose 6-phosphate. D-Mannose 6-phosphate <=> D-Fructose 6-phosphate (R00772, EC 5.3.1.8). Catalysed by mannose-6-phosphate isomerase: SXIM_18120.
(2) D-Mannose 6-phosphate <=> D-Mannose 1-phosphate (R01818, EC 5.4.2.8). Catalysed by phosphomannomutase: SXIM_35160, SXIM_18150; mannose-1-phosphate guanylyltransferase / phosphomannomutase: SXIM_02990.
(3) D-Mannose 1-phosphate => GDP-mannose. GTP + D-Mannose 1-phosphate <=> Diphosphate + GDP-mannose (R00885, EC 2.7.7.13). Catalysed by mannose-1-phosphate guanylyltransferase / phosphomannomutase: SXIM_02990.

GDP-L-Fuc biosynthesis, GDP-Man => GDP-L-Fuc (module M01016, complete in this genome):
(1) GDP-mannose => GDP-4-dehydro-6-deoxy-D-mannose. GDP-mannose <=> GDP-4-dehydro-6-deoxy-D-mannose + H2O (R00888, EC 4.2.1.47). Catalysed by GDPmannose 4,6-dehydratase: SXIM_11760.
(2) GDP-4-dehydro-6-deoxy-D-mannose => GDP-L-fucose. GDP-L-fucose + NADP+ <=> GDP-4-dehydro-6-deoxy-D-mannose + NADPH + H+ (R05692, EC 1.1.1.271). Catalysed by GDP-L-fucose synthase: SXIM_11750.

Further reactions:
- D-Fructose => D-Fructose 6-phosphate. ATP + D-Fructose <=> ADP + D-Fructose 6-phosphate (R00760, EC 2.7.1.4). Catalysed by fructokinase: SXIM_50080.
- D-Fructose 6-phosphate => D-Fructose 1,6-bisphosphate. ATP + D-Fructose 6-phosphate <=> ADP + D-Fructose 1,6-bisphosphate (R00756, EC 2.7.1.11). Catalysed by ATP-dependent phosphofructokinase / diphosphate-dependent phosphofructokinase: SXIM_42370.
- D-Fructose 1,6-bisphosphate => D-Fructose 6-phosphate. D-Fructose 1,6-bisphosphate + H2O <=> D-Fructose 6-phosphate + Orthophosphate (R00762, EC 3.1.3.11). Catalysed by fructose-1,6-bisphosphatase II: SXIM_36630.
- D-Fructose 6-phosphate <=> D-Fructose 1,6-bisphosphate. Diphosphate + D-Fructose 6-phosphate <=> Orthophosphate + D-Fructose 1,6-bisphosphate (R00764, EC 2.7.1.90). Catalysed by ATP-dependent phosphofructokinase / diphosphate-dependent phosphofructokinase: SXIM_42370.
- D-Fructose 1,6-bisphosphate <=> D-Glyceraldehyde 3-phosphate. D-Fructose 1,6-bisphosphate <=> Glycerone phosphate + D-Glyceraldehyde 3-phosphate (R01068, EC 4.1.2.13). Catalysed by fructose-bisphosphate aldolase, class II: SXIM_28790.
- D-Glyceraldehyde 3-phosphate <=> Glycerone phosphate (R01015, EC 5.3.1.1). Catalysed by triosephosphate isomerase (TIM): SXIM_08980, SXIM_40200.
- D-Fructose 1-phosphate <=> Glycerone phosphate + D-Glyceraldehyde (R02568, EC 4.1.2.13). Catalysed by fructose-bisphosphate aldolase, class II: SXIM_28790.
- D-Fructose 1-phosphate => D-Fructose 1,6-bisphosphate. ATP + D-Fructose 1-phosphate <=> ADP + D-Fructose 1,6-bisphosphate (R13203, EC 2.7.1.56). Catalysed by 1-phosphofructokinase: SXIM_20220.
- D-Fructose => D-Fructose 1-phosphate. Protein N(pi)-phospho-L-histidine + D-Fructose <=> Protein histidine + D-Fructose 1-phosphate (R03232, EC 2.7.1.202). Catalysed by fructose PTS system EIIBC or EIIC component: SXIM_20210.
- 1,4-beta-D-Mannan => D-Mannose. 1,4-beta-D-Mannan + (n-1) H2O <=> n D-Mannose (R01332, EC 3.2.1.78). Catalysed by mannan endo-1,4-beta-mannosidase: SXIM_49310.
- L-Rhamnose <=> L-Rhamnulose (R02437, EC 5.3.1.14). Catalysed by L-rhamnose isomerase / sugar isomerase: SXIM_01010.
- L-Rhamnulose => L-Rhamnulose 1-phosphate. ATP + L-Rhamnulose <=> ADP + L-Rhamnulose 1-phosphate (R03014, EC 2.7.1.5). Catalysed by rhamnulokinase: SXIM_01030.
- alpha-D-Glucose <=> D-Fructose (R00878, EC 5.3.1.5). Catalysed by xylose isomerase: SXIM_01590.
- D-Sorbitol => alpha-D-Glucose. D-Sorbitol + Oxygen <=> alpha-D-Glucose + Hydrogen peroxide (R11620, EC 1.1.3.41). Catalysed by alditol oxidase: SXIM_48790.
- D-Allose 6-phosphate <=> D-Allulose 6-phosphate (R09030, EC 5.3.1.6). Catalysed by ribose 5-phosphate isomerase B: SXIM_15890, SXIM_40190.
- L-Fucose => L-Fucono-1,5-lactone. L-Fucose + NAD+ <=> L-Fucono-1,5-lactone + NADH + H+ (R08926, EC 1.1.1.122). Catalysed by D-threo-aldose 1-dehydrogenase: SXIM_50710.
- L-Fucono-1,5-lactone => L-Fuconate. L-Fucono-1,5-lactone + H2O <=> L-Fuconate (R10689, EC 3.1.1.120). Catalysed by L-fucono-1,5-lactonase: SXIM_50720.
- L-Fuconate => 2-Dehydro-3-deoxy-L-fuconate. L-Fuconate <=> 2-Dehydro-3-deoxy-L-fuconate + H2O (R03688, EC 4.2.1.68). Catalysed by L-fuconate dehydratase: SXIM_20320.
- D-Mannitol 1-phosphate <=> Mannitol. D-Mannitol 1-phosphate + H2O <=> Mannitol + Orthophosphate (R02167, EC 3.1.3.22). Catalysed by mannitol-1-/sugar-/sorbitol-6-phosphatase: SXIM_12670.

Modules complete in this genome:
- GDP-L-Fuc biosynthesis, GDP-Man => GDP-L-Fuc (M01016)
- GDP-Man biosynthesis, Fru-6P => GDP-Man (M01000)
